Protoheme biosynthesis in Dactylellina haptotyla CBS 200.50

Class: Porphyrin-containing compound metabolism. Proteins placed by automatic annotation (unreviewed entries).

Sub-pathway: protoheme from protoporphyrin-IX
Step 1 of 1: protoporphyrin ferrochelatase (EC 4.98.1.1). Genes: H072_8477 (S8BEU9)
  heme b + 2 H(+) = protoporphyrin IX + Fe(2+) [RHEA:22584]
